Organism: Phyllostachys edulis
Source: MapMan bin assignment (PLAZA 5.0)

Genes assigned to this bin (4):
PH02Gene51048, PH02Gene21533, PH02Gene41457, PH02Gene47513

MapMan bin: Amino acid metabolism > biosynthesis > serine family > cysteine > O-acetylserine sulfydrylase (OASS)
Identifier: 4.1.4.2.2
Parent bin: Amino acid metabolism > biosynthesis > serine family > cysteine
